fatty acid β-oxidation II (peroxisome)

Organism: Cannabis sativa Purple Kush
Source: Csativa_pkCyc enzyme list, placed on PMN pathways by enzyme name (computationally predicted pathway/genome database)

Steps:
1. a 2,3,4-saturated fatty acid + coenzyme A + ATP => a 2,3,4-saturated fatty acyl CoA + diphosphate + AMP (EC 6.2.1; ACYLCOASYN-RXN)
   no enzyme is linked to this step in the database
2. a 2,3,4-saturated fatty acyl CoA + dioxygen => a (2E)-2-enoyl-CoA + hydrogen peroxide (EC 1.3.3.6; RXN-11026)
   enzyme: acyl-CoA oxidase, encoded by PK10458.1, PK18899.1, PK09506.1, PK26277.1
3. a (2E)-2-enoyl-CoA + H2O <=> a 2,3,4-saturated (3S)-3-hydroxyacyl-CoA (EC 4.2.1.17; ENOYL-COA-HYDRAT-RXN)
   enzyme: enoyl-CoA hydratase, encoded by PK04512.1, PK00691.1, PK05259.1, PK19133.1, PK20643.1
4. a 2,3,4-saturated (3S)-3-hydroxyacyl-CoA + NAD+ <=> a 2,3,4-saturated 3-oxoacyl-CoA + NADH + H+ (EC 1.1.1.35; OHACYL-COA-DEHYDROG-RXN)
   enzyme: 3-hydroxyacyl-CoA dehydrogenase, encoded by PK04512.1, PK00691.1, PK19133.1
5. a 2,3,4-saturated 3-oxoacyl-CoA + coenzyme A => a 2,3,4-saturated fatty acyl CoA + acetyl-CoA (EC 2.3.1.16; KETOACYLCOATHIOL-RXN)
   enzyme: Acetyl-CoA C-acyltransferase, encoded by PK02646.1

Genes (10): PK10458.1, PK18899.1, PK09506.1, PK26277.1, PK04512.1, PK00691.1, PK05259.1, PK19133.1, PK20643.1, PK02646.1

Identifier: PWY-5136
Synonyms: fatty acid β-oxidation II (plants)
Pathway class: Fatty Acid Degradation
Part of: superpathway of glyoxylate cycle and fatty acid degradation
Linked pathways: a (2E)-2-enoyl-CoA -> fatty acid β-oxidation III (unsaturated, odd number); a 2,3,4-saturated (3S)-3-hydroxyacyl-CoA -> unsaturated, even numbered fatty acid β-oxidation
Evidence in the reference record: computational

Summary (from the reference record of this pathway):
The major site for fatty acid β-oxidation in animal cells is the mitochondrion. In plant cells, on the other side, the major sites are the peroxisome and glyoxysome (a specialized peroxisome found only in germinating seeds). The mitochondrion is also active, but is most likely reponsible only for degradation of branched-chain fatty acids. Another major difference lies in the structure of the enzymes. In animal mitochondria each enzyme of β-oxidation is a separate soluble protein. In contrast, plant peroxisomes and glyoxysomes contain multifunctional proteins (MFP) that catalyze multiple steps of the pathway. The main biochemical difference between the animal and bacterial β-oxidation pathway (see fatty acid β-oxidation I (generic)) and the plant peroxisomal counterpart lies in the first step, which converts an acyl-CoA to a (2E)-2-enoyl-CoA. In bacteria or animal mitochondria, this reaction is catalyzed by acyl-CoA dehydrogenase. The electrons removed by the oxidation pass through the respiratory chain to oxygen, generating water as the final product. In plant peroxisomes, this reaction is catalyzed by short-chain acyl-CoA oxidase. The electrons pass directly to oxygen and produce hydrogen peroxide, which is immediately cleaved by peroxisomal catalases. It is still debated whether fatty acids are activated to acyl-CoAs prior or after their transportation into peroxisomes. Two peroxisomal acyl-CoA synthetases have been recently identified and characterized from Arabidopsis thaliana [PMID 12366803]. Both enzymes are able to activate the full spectrum of fatty acids naturally found in the seed, and both genes are strongly induced during seed germination. These observations suggest that the two peroxisomal enzymes are involved in the fatty acid β-oxidation pathway.
